# Cellular respiration > tricarboxylic acid cycle > isocitrate dehydrogenase heterodimer > regulatory component

Organism: Oryza sativa Kitaake
Source: MapMan bin assignment (PLAZA 5.0)

Genes assigned to this bin (2):
- OsKitaake02g231000
- OsKitaake04g170300

Identifier: 2.3.3.2
Parent bin: Cellular respiration > tricarboxylic acid cycle > isocitrate dehydrogenase heterodimer
